A KEGG organism pathway
Organism: Rhinolophus ferrumequinum (greater horseshoe bat) (Eukaryotes > Animals > Mammals > Chiroptera)
Projected from a reference pathway through KEGG orthologs, so not all of it need apply to this organism.

## Interactions and regulation (reference wiring, genes placed by orthology)
* FABP2 binds Fatty acid.
* FABP1 binds Fatty acid.

## Genes
* ACAT2 (117020086): acetyl-CoA acetyltransferase, cytosolic [K00626; EC 2.3.1.9]
* ACAT1 (117030558): acetyl-CoA acetyltransferase, mitochondrial isoform X1 [K00626; EC 2.3.1.9]
* PLA2G3 (117017628): group 3 secretory phospholipase A2 isoform X1 [K01047; EC 3.1.1.4]
* PLA2G1B (117017782): phospholipase A2 [K01047; EC 3.1.1.4]
* 117019496: group 10 secretory phospholipase A2-like isoform X1 [K01047; EC 3.1.1.4]
* PLA2G12A (117022211): group XIIA secretory phospholipase A2 [K01047; EC 3.1.1.4]
* PLA2G5 (117026522): calcium-dependent phospholipase A2 isoform X1 [K01047; EC 3.1.1.4]
* PLA2G2A (117026523): phospholipase A2, membrane associated [K01047; EC 3.1.1.4]
* PLA2G2F (117027236): group IIF secretory phospholipase A2 [K01047; EC 3.1.1.4]
* PLA2G2D (117027266): group IID secretory phospholipase A2 isoform X1 [K01047; EC 3.1.1.4]
* PLA2G2C (117027682): putative inactive group IIC secretory phospholipase A2 [K01047; EC 3.1.1.4]
* PLA2G2E (117027837): group IIE secretory phospholipase A2 [K01047; EC 3.1.1.4]
* PLA2G12B (117036414): group XIIB secretory phospholipase A2-like protein isoform X1 [K01047; EC 3.1.1.4]
* PLPP1 (117024873): phospholipid phosphatase 1 isoform X1 [K01080; EC 3.1.3.4, 3.1.3.113, 3.1.3.114, 3.1.3.115]
* PLPP3 (117026967): LOW QUALITY PROTEIN: phospholipid phosphatase 3 [K01080; EC 3.1.3.4, 3.1.3.113, 3.1.3.114, 3.1.3.115]
* PLPP2 (117037640): phospholipid phosphatase 2 [K01080; EC 3.1.3.4, 3.1.3.113, 3.1.3.114, 3.1.3.115]
* ABCA1 (117031810): phospholipid-transporting ATPase ABCA1 [K05641]
* ABCG5 (117032910): ATP-binding cassette sub-family G member 5 isoform X1 [K05683]
* ABCG8 (117032909): ATP-binding cassette sub-family G member 8 isoform X1 [K05684]
* CD36 (117012184): platelet glycoprotein 4 isoform X1 [K06259]
* SLC27A4 (117031733): solute carrier family 27 (fatty acid transporter), member 1/4 [K08745; EC 6.2.1.-]
* SLC27A1 (117037708): solute carrier family 27 (fatty acid transporter), member 1/4 [K08745; EC 6.2.1.-]
* FABP1 (117032664): fatty acid-binding protein 1, liver [K08750]
* FABP2 (117037483): fatty acid-binding protein 2, intestinal [K08751]
* APOA1 (117029836): apolipoprotein A-I [K08757]
* APOA4 (117029592): apolipoprotein A-IV [K08760]
* DGAT1 (117033867): diacylglycerol O-acyltransferase 1 [K11155; EC 2.3.1.20, 2.3.1.75, 2.3.1.76]
* DGAT2 (117030228): diacylglycerol O-acyltransferase 2 isoform X1 [K11160; EC 2.3.1.20, 2.3.1.75]
* CEL (117032247): bile salt-activated lipase [K12298; EC 3.1.1.3, 3.1.1.13]
* AGPAT1 (117016979): 1-acyl-sn-glycerol-3-phosphate acyltransferase alpha isoform X1 [K13509; EC 2.3.1.51]
* AGPAT2 (117031842): 1-acyl-sn-glycerol-3-phosphate acyltransferase beta isoform X1 [K13509; EC 2.3.1.51]
* SCARB1 (117017646): scavenger receptor class B member 1 isoform X1 [K13885]
* 117036047: pancreatic triacylglycerol lipase [K14073; EC 3.1.1.3]
* PNLIPRP1 (117036046): inactive pancreatic lipase-related protein 1 [K14074; EC 3.1.1.3]
* 117035763: pancreatic lipase-related protein 2-like [K14075; EC 3.1.1.3]
* GOT2 (117035028): aspartate aminotransferase, mitochondrial [K14455; EC 2.6.1.1]
* MOGAT3 (117024651): LOW QUALITY PROTEIN: 2-acylglycerol O-acyltransferase 3 [K14456; EC 2.3.1.20, 2.3.1.22]
* 117024815: 2-acylglycerol O-acyltransferase 2-B-like [K14457; EC 2.3.1.22]
* MOGAT2 (117031178): 2-acylglycerol O-acyltransferase 2 [K14457; EC 2.3.1.22]
* CLPS (117020736): colipase [K14460]
* NPC1L1 (117012148): Niemann-Pick C1-like protein 1 [K14461]
* APOB (117033413): apolipoprotein B-100 [K14462]
* MTTP (117021984): microsomal triglyceride transfer protein large subunit [K14463]

This pathway is Fat digestion and absorption - Rhinolophus ferrumequinum (greater horseshoe bat).
KEGG pathway rfq04975
Class: Organismal Systems > Digestive system

Fat is an important energy source from food. More than 95% of dietary fat is long-chain triacylglycerols (TAG), the remaining being phospholipids (4.5%) and sterols. In the small intestine lumen, dietary TAG is hydrolyzed to fatty acids (FA) and monoacylglycerols (MAG) by pancreatic lipase. These products are then emulsified with the help of phospholipids (PL) and bile acids (BA) present in bile to form micelles. Free FAs and MAGs are taken up by the enterocyte where they are rapidly resynthesized in endoplasmic reticulum (ER) to form TAG. PLs from the diet as well as bile - mainly LPA - too are absorbed by the enterocyte and are acylated to form phosphatidic acid (PA), which is also converted into TAG. Absorbed cholesterol (CL) is acylated to cholesterol esters (CE). Within the ER, TAG joins CE and apolipoprotein B (ApoB) to form chylomicrons that enter circulation through the lymph.
